# Coenzyme metabolism > chlorophyll metabolism > chlorophyll biosynthesis > chlorophyllide a oxygenase (CAO)

Organism: Chlamydomonas reinhardtii
Source: MapMan bin assignment (PLAZA 5.0)

Genes assigned to this bin (1):
- CHLRE_01g043350v5 (uncharacterized protein)

Identifier: 7.13.1.6
Parent bin: Coenzyme metabolism > chlorophyll metabolism > chlorophyll biosynthesis
